Protein biosynthesis > translation elongation > eEF2 mRNA-translocation factor activity > regulatory eEF2 diphthamide-modification > diphthamide synthetase (DPH6)
Brachypodium distachyon, MapMan bin assignment (PLAZA 5.0)

Identifier: 17.5.2.2.6
Parent bin: Protein biosynthesis > translation elongation > eEF2 mRNA-translocation factor activity > regulatory eEF2 diphthamide-modification

Genes assigned to this bin (1):
- LOC100838496 (diphthine--ammonia ligase)
